Biotin metabolism in Proteus vulgaris 08MAS1600
Subsystem of AGORA2 Proteus vulgaris 08MAS1600, a genome-scale metabolic model of Proteus vulgaris 08MAS1600, version 2.01. It holds 5 reactions and 9 genes.
Reactions are grouped by the subsystem they have in other AGORA2 strains.

1. 8-amino-7-oxononanoate synthase (AOXSr), EC 2.3.1.47
   L-alanine + proton + Pimeloyl-CoA <=> 8-Amino-7-oxononanoate + Carbon dioxide + Coenzyme A  (cytoplasm)
   Genes: Proteus_vulgaris_08MAS1600__.RAST.CDS.1453
   MetaNetX MNXR733

2. adenosylmethionine-8-amino-7-oxononanoate transaminase (AMAOTr), EC 2.6.1.62
   8-Amino-7-oxononanoate + S-Adenosyl-L-methionine <=> S-Adenosyl-4-methylthio-2-oxobutanoate + 7,8-Diaminononanoate  (cytoplasm)
   Genes: Proteus_vulgaris_08MAS1600__.RAST.CDS.1455
   MetaNetX MNXR700

3. dethiobiotin synthase (DBTS), EC 6.3.3.3
   ATP + Carbon dioxide + 7,8-Diaminononanoate => ADP + Dethiobiotin + 3 proton + hydrogenphosphate  (cytoplasm)
   Genes: Proteus_vulgaris_08MAS1600__.RAST.CDS.923 or Proteus_vulgaris_08MAS1600__.RAST.CDS.1451
   MetaNetX MNXR1455

4. Biotin synthase (BTS4), EC 2.8.1.6
   S-Adenosyl-L-methionine + Dethiobiotin + Sulfur => Biotin + 5-Deoxyadenosine + proton + L-methionine  (cytoplasm)
   Genes: Proteus_vulgaris_08MAS1600__.RAST.CDS.1454
   MetaNetX MNXR81823

5. biotin-carboxyl-carrier-protein:carbon-dioxide ligase (ADP-forming) (BTNCLi)
   Holocarboxylase (biotin covalent bound to Lys residue of apoC) + ATP + Bicarbonate => ADP + Carboxybiotin-carboxyl-carrier protein + proton + hydrogenphosphate  (cytoplasm)
   Genes: unknown gene and Proteus_vulgaris_08MAS1600__.RAST.CDS.183 and Proteus_vulgaris_08MAS1600__.RAST.CDS.184 and (Proteus_vulgaris_08MAS1600__.RAST.CDS.2444 or Proteus_vulgaris_08MAS1600__.RAST.CDS.1669)

Genes: Proteus_vulgaris_08MAS1600__.RAST.CDS.1455, Proteus_vulgaris_08MAS1600__.RAST.CDS.1453, Proteus_vulgaris_08MAS1600__.RAST.CDS.183, Proteus_vulgaris_08MAS1600__.RAST.CDS.184, Proteus_vulgaris_08MAS1600__.RAST.CDS.2444, Proteus_vulgaris_08MAS1600__.RAST.CDS.1669, Proteus_vulgaris_08MAS1600__.RAST.CDS.1454, Proteus_vulgaris_08MAS1600__.RAST.CDS.923, Proteus_vulgaris_08MAS1600__.RAST.CDS.1451